EMBL GEMs Arcobacter cibarius LMG 21996: NAD Metabolism
Organism: Arcobacter cibarius LMG 21996
4 reactions and 1 gene.
The model file names no subsystems; reactions are grouped by the subsystem or pathway that their identifiers have in BiGG, VMH, KEGG or MetaCyc, so a group may be only a fragment of its pathway.

1. Nicotinamide ribonucleotide phosphohydrolase (NMNHYD), EC 3.1.3.5
   H2O + NMN → Phosphate + N Ribosylnicotinamide C11H15N2O5  (cytosol)
   Genes: WP_024775252.1

2. Nucleotide phosphatase (NP1), EC 2.4.2.1
   H+ + Nicotinate + Alpha-D-Ribose 1-phosphate → Phosphate + Nicotinate D-ribonucleoside  (cytosol)

3. Nicotinate D-ribonucleotide synthase (ATP) (NICRNS), EC 2.7.1.173
   ATP + Nicotinate D-ribonucleoside → ADP + H+ + Nicotinate D-ribonucleotide  (cytosol)
   Genes: WP_024775252.1

4. 5'-nucleotidase (NT5C), EC 3.1.3.5
   H2O + Nicotinate D-ribonucleotide → Phosphate + Nicotinate D-ribonucleoside  (cytosol)
   Genes: WP_024775252.1